One subsystem of Path2Models BMID000000141350, a genome-scale metabolic model of Serratia sp. AS12: 5 reactions and 4 genes.
The model assigns no subsystems; reactions are grouped by the KEGG pathway of their KEGG reaction, so a group may be only a fragment of its pathway. Arrows are two-way because the pipeline did not curate directions.

- H2O + lactosyl-N-acylsphingosine <=> D-galactosyl-N-acylsphingosine + D-galactopyranose in the intracellular. Digalactosylceramide galactohydrolase (EC 3.2.1.22), encoded by SerAS12_2518 or SerAS12_3178.
- H2O + lactosyl-N-acylsphingosine <=> beta-D-glucosyl-(1<->1)-ceramide + D-galactopyranose in the intracellular. R06099 (EC 3.2.1.23), encoded by SerAS12_3260.
- H2O + beta-D-glucosyl-(1<->1)-ceramide <=> N-acylsphingosine + D-glucopyranose in the intracellular. D-Glucosyl-N-acylsphingosine glucohydrolase (EC 3.2.1.45, 3.2.1.62), encoded by SerAS12_2178.
- H(+) + UDP + beta-D-glucosyl-(1<->1)-ceramide <=> N-acylsphingosine + UDP-D-glucose(2-) in the intracellular. UDP-glucose:N-acylsphingosine D-glucosyltransferase (EC 2.4.1.80), encoded by SerAS12_2178.
- H(+) + UDP + lactosyl-N-acylsphingosine <=> beta-D-glucosyl-(1<->1)-ceramide + UDP-alpha-D-galactose in the intracellular. UDP-galactose:beta-D-glucosyl-(1<->1)-ceramide beta-1,4-galactosyltransferase (EC 2.4.1.274, 2.4.1.275), encoded by SerAS12_3260.

Subsystem: Sphingolipid metabolism